Nucleotide Metabolism in Paenibacillus durus DSM 1735
Subsystem of EMBL GEMs Paenibacillus durus DSM 1735, a genome-scale metabolic model of Paenibacillus durus DSM 1735. It holds 4 reactions and 4 genes.
The model file names no subsystems; reactions are grouped by the subsystem or pathway that their identifiers have in BiGG, VMH, KEGG or MetaCyc, so a group may be only a fragment of its pathway.

reaction | equation | compartment | EC | gene rule | PMID
ADK2: Adenylate kinase (Inorganic triphosphate) | AMP + Inorganic triphosphate ⇌ ADP + Diphosphate | cytosol | 2.7.4.3 | WP_025700278.1 | -
CTPS1: CTP synthase  NH3 | ATP + Ammonium + UTP → ADP + CTP + 2 H+ + Phosphate | cytosol | 6.3.4.2 | WP_042204627.1 or WP_042206775.1 | -
NADPC: Nicotinamide adenine dinucleotide phosphate cyclase | NADP+ → NMN + 3',5'-cyclic adenosine monophosphate-2'-phosphate | cytosol | - | WP_042206498.1 | -
CAMPP: 3',5'-cyclic adenylate-2'-phosphate 2'-phosphatase | H2O + 3',5'-cyclic adenosine monophosphate-2'-phosphate → CAMP + H+ + Phosphate | cytosol | - | - | -